# Protein homeostasis > ubiquitin-proteasome system > ubiquitin-fold protein conjugation > Cullin-based ubiquitylation complexes > CUL3-BTB E3 ubiquitin ligase complexes > scaffold component CUL3

Organism: Marchantia polymorpha
Source: MapMan bin assignment (PLAZA 5.0)

Genes assigned to this bin (1):
- Mapoly0011s0201

Identifier: 19.2.2.8.2.1
Parent bin: Protein homeostasis > ubiquitin-proteasome system > ubiquitin-fold protein conjugation > Cullin-based ubiquitylation complexes > CUL3-BTB E3 ubiquitin ligase complexes
